Organism: Phoenicopterus ruber ruber. Proteins placed by automatic annotation (unreviewed entries).

Member: gamma-glutamyltransferase (EC 2.3.2.2); glutathione gamma-glutamate hydrolase (EC 3.4.19.13). Genes: N337_03736 (A0A091UFB7)
  an N-terminal (5-L-glutamyl)-[peptide] + an alpha-amino acid = 5-L-glutamyl amino acid + an N-terminal L-alpha-aminoacyl-[peptide] [RHEA:23904]
  glutathione + H2O = L-cysteinylglycine + L-glutamate [RHEA:28807]
  an S-substituted glutathione + H2O = an S-substituted L-cysteinylglycine + L-glutamate [RHEA:59468]
Member: gamma-glutamyltransferase (EC 2.3.2.2); glutathione gamma-glutamate hydrolase (EC 3.4.19.13); leukotriene-C4 hydrolase (EC 3.4.19.14). Genes: N337_10328 (A0A091TYQ9)
  an N-terminal (5-L-glutamyl)-[peptide] + an alpha-amino acid = 5-L-glutamyl amino acid + an N-terminal L-alpha-aminoacyl-[peptide] [RHEA:23904]
  an S-substituted glutathione + H2O = an S-substituted L-cysteinylglycine + L-glutamate [RHEA:59468]
  glutathione + H2O = L-cysteinylglycine + L-glutamate [RHEA:28807]
  leukotriene C4 + H2O = leukotriene D4 + L-glutamate [RHEA:31563]
  S-[(2E,6E,10E)-geranylgeranyl]-L-glutathione + H2O = S-[(2E,6E,10E)-geranylgeranyl]-L-cysteinylglycine + L-glutamate [RHEA:65120]
Member: glutathione gamma-glutamate hydrolase (EC 3.4.19.13); gamma-glutamyltransferase (EC 2.3.2.2). Genes: N337_10327 (A0A091V1F2)
  glutathione + H2O = L-cysteinylglycine + L-glutamate [RHEA:28807]
  an N-terminal (5-L-glutamyl)-[peptide] + an alpha-amino acid = 5-L-glutamyl amino acid + an N-terminal L-alpha-aminoacyl-[peptide] [RHEA:23904]
  an S-substituted glutathione + H2O = an S-substituted L-cysteinylglycine + L-glutamate [RHEA:59468]

Pathway: glutathione metabolism (sulfur metabolism) in Phoenicopterus ruber ruber.
